Polypeptide chain elongation in Pseudogulbenkiania ferrooxidans 2002

Class: Protein biosynthesis. Proteins placed by automatic annotation (unreviewed entries).

Other members. Genes: efp (FuraDRAFT_3005, B9Z639)
